Thiamine diphosphate biosynthesis in Methylophaga lonarensis MPL

Class: Cofactor biosynthesis. Proteins placed by automatic annotation (unreviewed entries).

Sub-pathway: thiamine phosphate from 4-amino-2-methyl-5-diphosphomethylpyrimidine and 4-methyl-5-(2-phosphoethyl)-thiazole
Step 1 of 1: thiamine phosphate synthase (EC 2.5.1.3). Genes: thiE (MPL1_00255, M7P4F2)
  4-methyl-5-(2-phosphooxyethyl)-thiazole + 4-amino-2-methyl-5-(diphosphooxymethyl)pyrimidine + H(+) = thiamine phosphate + diphosphate [RHEA:22328]
  2-(2-carboxy-4-methylthiazol-5-yl)ethyl phosphate + 4-amino-2-methyl-5-(diphosphooxymethyl)pyrimidine + 2 H(+) = thiamine phosphate + CO2 + diphosphate [RHEA:47848]
  2-[(2R,5Z)-2-carboxy-4-methylthiazol-5(2H)-ylidene]ethyl phosphate + 4-amino-2-methyl-5-(diphosphooxymethyl)pyrimidine + 2 H(+) = thiamine phosphate + CO2 + diphosphate [RHEA:47844]

Sub-pathway: thiamine diphosphate from thiamine phosphate
Step 1 of 1: thiamine-phosphate kinase (EC 2.7.4.16). Genes: thiL (MPL1_05469, M7P1F6)
  thiamine phosphate + ATP = thiamine diphosphate + ADP [RHEA:15913]

Not placed at a step:
Member: phosphomethylpyrimidine synthase (EC 4.1.99.17). Genes: thiC (MPL1_00235, M7P4C8)
  5-amino-1-(5-phospho-beta-D-ribosyl)imidazole + S-adenosyl-L-methionine = 4-amino-2-methyl-5-(phosphooxymethyl)pyrimidine + CO + 5'-deoxyadenosine + formate + L-methionine + 3 H(+) [RHEA:24840]
Member: thiazole synthase (EC 2.8.1.10). Genes: thiG (MPL1_00250, M7PKI6)
  [ThiS sulfur-carrier protein]-C-terminal-Gly-aminoethanethioate + 2-iminoacetate + 1-deoxy-D-xylulose 5-phosphate = [ThiS sulfur-carrier protein]-C-terminal Gly-Gly + 2-[(2R,5Z)-2-carboxy-4-methylthiazol-5(2H)-ylidene]ethyl phosphate + 2 H2O + H(+) [RHEA:26297]
